Glycine, serine, alanine, and threonine metabolism in Rubellimicrobium mesophilum DSM 19309
Subsystem of EMBL GEMs Rubellimicrobium mesophilum DSM 19309, a genome-scale metabolic model of Rubellimicrobium mesophilum DSM 19309. It holds 4 reactions and 5 genes.
The model file names no subsystems; reactions are grouped by the subsystem or pathway that their identifiers have in BiGG, VMH, KEGG or MetaCyc, so a group may be only a fragment of its pathway.

1. Glycine C acetyltransferase  irreversible, EC 2.3.1.37
   L-2-Amino-3-oxobutanoate + CoA → Acetyl-CoA + Glycine  (cytosol)
   Genes: WP_037282408.1

2. HSDx, EC 1.1.1.3
   L-Homoserine + NAD+ ⇌ L-Aspartate 4-semialdehyde + H+ + NADH  (cytosol)
   Genes: WP_037278997.1

3. L-allo-Threonine Aldolase, EC 4.1.2.5
   L-Allo-threonine → Acetaldehyde + Glycine  (cytosol)
   Genes: WP_037281465.1 or WP_037281653.1 or WP_037283567.1

4. Threonine aldolase, EC 4.1.2.5
   L-Threonine → Acetaldehyde + Glycine  (cytosol)
   Genes: WP_037281465.1 or WP_037281653.1 or WP_037283567.1

Genes: WP_037282408.1, WP_037278997.1, WP_037281465.1, WP_037281653.1, WP_037283567.1